Nitrate reduction (assimilation) in Methylophilus rhizosphaerae

Class: Nitrogen metabolism. Proteins placed by automatic annotation (unreviewed entries).

Other members. Genes: SAMN05192566_1294 (A0A1G9BQI2), SAMN05192566_1299 (A0A1G9BQU6)
